FAD biosynthesis in Ginsengibacter hankyongi

Class: Cofactor biosynthesis. Proteins placed by automatic annotation (unreviewed entries).

Sub-pathway: FAD from FMN
Step 1 of 1: FAD synthase (EC 2.7.7.2); riboflavin kinase (EC 2.7.1.26). Genes: FW778_13705 (A0A5J5IJQ8)
  FMN + ATP + H(+) = FAD + diphosphate [RHEA:17237]
  riboflavin + ATP = FMN + ADP + H(+) [RHEA:14357]
